Th17 cell differentiation - Sturnira hondurensis
KEGG pathway shon04659
Organism: Sturnira hondurensis (Eukaryotes > Animals > Mammals > Chiroptera)
Derived from the reference map by orthology, which does not show that the pathway is active here.
Class: Organismal Systems > Immune system

Interleukin (IL)-17-producing helper T (Th17) cells serve as a subset of CD4+ T cells involved in epithelial cell- and neutrophil mediated immune responses against extracellular microbes and in the pathogenesis of autoimmune diseases. In vivo, Th17 differentiation requires antigen presentation and co-stimulation, and activation of antigen presenting-cells (APCs) to produce TGF-beta, IL-6, IL-1, IL-23 and IL-21. This initial activation results in the activation and up-regulation of STAT3, ROR(gamma)t and other transcriptional factors in CD4+ T cells, which bind to the promoter regions of the IL-17, IL-21 and IL-22 genes and induce IL-17, IL-21 and IL-22. In contrast, the differentiation of Th17 cells and their IL-17 expression are negatively regulated by IL-2, Th2 cytokine IL-4, IL-27 and Th1 cytokine IFN-gamma through STAT5, STAT6 and STAT1 activation, respectively. Retinoid acid and the combination of IL-2 and TGF-beta upregulate Foxp3, which also downregulates cytokines like IL-17 and IL-21. The inhibition of Th17 differentiation may serve as a protective strategy to 'fine-tune' the expression IL-17 so it does not cause excessive inflammation. Thus, balanced differentiation of Th cells is crucial for immunity and host protection.

[Interactions and regulation (reference wiring, genes placed by orthology)]
- IL1B activates IL1R1/IL1RAP.
- IL1R1/IL1RAP indirectly activates MAPK12 group (MAPK12, MAPK11, MAPK13, MAPK14) and MTOR.
- MTOR indirectly induces expression of IRF4/118985342 [IRF4], RORC and RORA.
- MAPK12 group indirectly induces expression of IRF4/118985342 [IRF4], RORC and RORA.
- TGFB1 activates TGFBR1/TGFBR2.
- TGFBR1/TGFBR2 activates SMAD2/SMAD3/SMAD4.
- SMAD2/SMAD3/SMAD4 induces expression of RORC, RORA and IL23R/IL12RB1.
- IL21 activates JAK1/JAK3.
- IL23A activates IL23R/IL12RB1.
- IL6R/IL6ST activates STAT3.
- STAT3 induces expression of RORC, RORA, HIF1A, IL23R/IL12RB1, IL17A, IL17F, IL21 and IL22.
- IL23R/IL12RB1 activates STAT3.
- CD4 binds LCK.
- LCK activates ZAP70.
- Calcium cation activates PPP3CC group (PPP3CC, PPP3CA, PPP3CB, PPP3R2, PPP3R1).
- PPP3CC group activates NFATC2/NFATC1/NFATC3 by dephosphorylation.
- NFATC2/NFATC1/NFATC3 induces expression of IL17A, IL17F, IL21 and IL22.
- The complex of HSP90AA1/HSP90AB1 + AHR indirectly activates IL17A, IL17F, IL21 and IL22.
- The complex of RORC + RORA induces expression of IL17A, IL17F, IL21 and IL22.
- The complex of 118995118 [TRAV] + CD3E + CD3G + CD3D + CD247 binds ZAP70.
- PLCG1 activates D-myo-Inositol 1,4,5-trisphosphate and Diacylglycerol.
- Diacylglycerol activates PRKCQ.
- MAPK3/MAPK1 activates FOS by phosphorylation.
- MAPK12 group activates JUN by phosphorylation.
- CHUK/IKBKB/IKBKG phosphorylates NFKBIB/NFKBIA/NFKBIE.
- IL4 activates the complex of JAK1/JAK3 + IL4R.
- IL4R activates STAT6.
- STAT6 induces expression of GATA3.
- MAPK10/MAPK8/MAPK9 activates JUN by phosphorylation.
- GATA3 represses expression of RORC.
- EBI3 activates the complex of IL27RA + JAK1.
- IFNG activates the complex of JAK1 + IFNGR1/IFNGR2.
- IL27RA activates STAT1.
- STAT1 induces expression of TBX21.
- IFNGR1/IFNGR2 activates STAT1.
- TBX21 inhibits RUNX1.
- RUNX1 induces expression of RORC.
- SMAD2/SMAD3/SMAD4 induces expression of FOXP3.
- IL2 activates the complex of JAK1/JAK3 + IL2RA/IL2RB.
- Retinoate indirectly activates the complex of RARA + RXRA/RXRB/RXRG.
- The complex of RARA + RXRA/RXRB/RXRG induces expression of FOXP3.
- IL2RA/IL2RB activates 118978082 [STAT5A]/118977990 [STAT5B].
- 118978082 [STAT5A]/118977990 [STAT5B] induces expression of FOXP3.
- FOXP3 binds RUNX1.
- FOXP3 inhibits RORC.
- RORC induces expression of IL17A, IL17F, IL21 and IL22.

[Genes]
- PLCG1 (118985484): 1-phosphatidylinositol 4,5-bisphosphate phosphodiesterase gamma-1 isoform X1 [K01116; EC 3.1.4.11]
- NFKB1 (118979949): nuclear factor NF-kappa-B p105 subunit isoform X1 [K02580]
- NFKBIB (118976327): NF-kappa-B inhibitor beta [K02581]
- HSP90AA1 (118976656): heat shock protein HSP 90-alpha [K04079]
- HSP90AB1 (118992148): heat shock protein HSP 90-beta [K04079]
- PPP3CC (118975194): serine/threonine-protein phosphatase 2B catalytic subunit gamma isoform isoform X1 [K04348; EC 3.1.3.16]
- PPP3CA (118979951): serine/threonine-protein phosphatase 2B catalytic subunit alpha isoform isoform X1 [K04348; EC 3.1.3.16]
- PPP3CB (118993481): serine/threonine-protein phosphatase 2B catalytic subunit beta isoform isoform X1 [K04348; EC 3.1.3.16]
- MAPK3 (119000423): mitogen-activated protein kinase 3 [K04371; EC 2.7.11.24]
- MAPK1 (119001903): mitogen-activated protein kinase 1 [K04371; EC 2.7.11.24]
- FOS (118976823): proto-oncogene c-Fos [K04379]
- IL1R1 (118994653): interleukin-1 receptor type 1 isoform X1 [K04386]
- TGFBR2 (119004086): TGF-beta receptor type-2 [K04388; EC 2.7.11.30]
- MAPK10 (118976281): mitogen-activated protein kinase 10 isoform X1 [K04440; EC 2.7.11.24]
- MAPK8 (118994117): mitogen-activated protein kinase 8 isoform X1 [K04440; EC 2.7.11.24]
- MAPK9 (118995102): mitogen-activated protein kinase 9 isoform X1 [K04440; EC 2.7.11.24]
- MAPK12 (118988883): mitogen-activated protein kinase 12 [K04441; EC 2.7.11.24]
- MAPK11 (118988898): mitogen-activated protein kinase 11 isoform X1 [K04441; EC 2.7.11.24]
- MAPK13 (118998971): mitogen-activated protein kinase 13 [K04441; EC 2.7.11.24]
- MAPK14 (118998973): mitogen-activated protein kinase 14 isoform X1 [K04441; EC 2.7.11.24]
- NFATC1 (118979809): nuclear factor of activated T-cells, cytoplasmic 1 [K04446]
- JUN (118984936): transcription factor AP-1 [K04448]
- CHUK (118999523): inhibitor of nuclear factor kappa-B kinase subunit alpha isoform X1 [K04467; EC 2.7.11.10]
- SMAD2 (118978461): mothers against decapentaplegic homolog 2 [K04500]
- SMAD4 (118978766): mothers against decapentaplegic homolog 4 [K04501]
- IL1B (118981894): interleukin-1 beta [K04519]
- TGFBR1 (118979591): TGF-beta receptor type-1 [K04674; EC 2.7.11.30]
- IFNG (118989641): interferon gamma [K04687]
- STAT3 (118978208): signal transducer and activator of transcription 3 isoform X1 [K04692]
- IL1RAP (118982222): interleukin 1 receptor accessory protein [K04723]
- NFKBIA (118993928): NF-kappa-B inhibitor alpha [K04734]
- RELA (118991736): transcription factor p65 [K04735]
- IL6R (118990189): interleukin-6 receptor subunit alpha isoform X1 [K05055]
- IL6ST (118981655): interleukin-6 receptor subunit beta [K05060]
- IL12RB1 (118975125): interleukin-12 receptor subunit beta-1 isoform X1 [K05063]
- IL23R (118985593): interleukin-23 receptor [K05065]
- IL2RA (119000807): interleukin-2 receptor subunit alpha isoform X1 [K05068]
- IL2RB (119002352): interleukin-2 receptor subunit beta [K05069]
- IL4R (119001758): interleukin-4 receptor subunit alpha isoform X1 [K05071]
- IFNGR1 (118986670): interferon gamma receptor 1 isoform X1 [K05132]
- IFNGR2 (119000289): interferon gamma receptor 2 [K05133]
- IL23A (118976004): interleukin-23 subunit alpha [K05426]
- IL2 (118995277): interleukin-2 [K05429]
- IL4 (118990129): interleukin-4 [K05430]
- IL21 (118995486): interleukin-21 [K05434]
- IL22 (118989638): interleukin-22 [K05445]
- IL17A (118994056): interleukin-17A [K05489]
- IL17F (118993695): interleukin-17F [K05494]
- LCK (118997726): tyrosine-protein kinase Lck [K05856; EC 2.7.10.2]
- NFKBIE (118992175): NF-kappa-B inhibitor epsilon isoform X1 [K05872]
- PPP3R2 (118979747): calcineurin subunit B type 2 [K06268]
- PPP3R1 (118988459): calcineurin subunit B type 1 isoform X1 [K06268]
- CD3D (118994764): T-cell surface glycoprotein CD3 delta chain isoform X1 [K06450]
- CD3E (118994765): T-cell surface glycoprotein CD3 epsilon chain [K06451]
- CD3G (118994762): T-cell surface glycoprotein CD3 gamma chain [K06452]
- CD247 (118979262): T-cell surface glycoprotein CD3 zeta chain isoform X1 [K06453]
- CD4 (119002350): T-cell surface glycoprotein CD4 [K06454]
- 118981330: LOW QUALITY PROTEIN: HLA class II histocompatibility antigen, DP alpha 1 chain-like [K06752]
- 118981732: LOW QUALITY PROTEIN: HLA class II histocompatibility antigen, DP alpha 1 chain-like [K06752]
- 118982809: LOW QUALITY PROTEIN: RLA class II histocompatibility antigen, DP alpha-1 chain-like [K06752]
- 118984928: LOW QUALITY PROTEIN: RLA class II histocompatibility antigen, DP alpha-1 chain-like [K06752]
- 118991469: HLA class II histocompatibility antigen, DM beta chain isoform X1 [K06752]
- 118991472: HLA class II histocompatibility antigen, DM alpha chain isoform X1 [K06752]
- 118991540: LOW QUALITY PROTEIN: HLA class II histocompatibility antigen, DO beta chain-like [K06752]
- 118991542: uncharacterized protein LOC118991542 [K06752]
- 118999033: DLA class II histocompatibility antigen, DR-1 beta chain-like isoform X1 [K06752]
- 118999034: HLA class II histocompatibility antigen, DR alpha chain [K06752]
- 118999036: SLA class II histocompatibility antigen, DQ haplotype D alpha chain-like [K06752]
- 118999037: boLa class II histocompatibility antigen, DQB*0101 beta chain-like isoform X1 [K06752]
- 118999195: H-2 class II histocompatibility antigen, I-E beta chain-like [K06752]
- MTOR (118986352): serine/threonine-protein kinase mTOR [K07203; EC 2.7.11.1]
- IKBKB (118993207): inhibitor of nuclear factor kappa-B kinase subunit beta isoform X1 [K07209; EC 2.7.11.10]
- IKBKG (118994325): NF-kappa-B essential modulator isoform X1 [K07210]
- ZAP70 (118992968): tyrosine-protein kinase ZAP-70 [K07360; EC 2.7.10.2]
- HIF1A (118976966): hypoxia-inducible factor 1-alpha [K08268]
- RUNX1 (118983269): runt-related transcription factor 1 isoform X1 [K08367]
- RXRA (118980369): retinoic acid receptor RXR-alpha isoform X1 [K08524]
- RXRB (118991475): retinoic acid receptor RXR-beta isoform X1 [K08525]
- RXRG (118979266): retinoic acid receptor RXR-gamma isoform X1 [K08526]
- RARA (118978038): retinoic acid receptor alpha [K08527]
- RORA (118992276): RAR-related orphan receptor alpha [K08532]
- RORC (118996804): RAR-related orphan receptor gamma [K08534]
- AHR (118993769): aryl hydrocarbon receptor [K09093]
- 118985342: interferon regulatory factor 4 [K09445]
- IRF4 (119003803): interferon regulatory factor 4 [K09445]
- FOXP3 (118998348): forkhead box P3 [K10163]
- TBX21 (118978167): T-box protein 21 [K10166]
- 118995118: uncharacterized protein LOC118995118 [K10784]
- JAK1 (118985040): tyrosine-protein kinase JAK1 [K11217; EC 2.7.10.2]
- JAK3 (118975019): tyrosine-protein kinase JAK3 [K11218; EC 2.7.10.2]
- STAT1 (118985299): signal transducer and activator of transcription 1-alpha/beta isoform X1 [K11220]
- 118978082: signal transducer and activator of transcription 5A [K11223]
- 118977990: signal transducer and activator of transcription 5B [K11224]
- STAT6 (118975844): signal transducer and activator of transcription 6 isoform X1 [K11225]
- TGFB1 (118982068): transforming growth factor beta-1 proprotein [K13375]
- NFATC2 (118996504): nuclear factor of activated T-cells, cytoplasmic 2 isoform X1 [K17332]
- NFATC3 (118983825): nuclear factor of activated T-cells, cytoplasmic 3 isoform X1 [K17333]
- GATA3 (119000822): GATA-binding protein 3 [K17895]
- PRKCQ (119000834): protein kinase C theta type isoform X1 [K18052; EC 2.7.11.13]
- IL27RA (118984090): interleukin-27 receptor subunit alpha isoform X1 [K19598]
- SMAD3 (118992343): mothers against decapentaplegic homolog 3 isoform X1 [K23605]
- EBI3 (118984510): interleukin-27 subunit beta isoform X1 [K24476]
